EMBL GEMs Agromyces cerinus subsp cerinus DSM 8595: Nucleotide Metabolism
Organism: Agromyces cerinus subsp cerinus DSM 8595
3 reactions and 3 genes.
The model file names no subsystems; reactions are grouped by the subsystem or pathway that their identifiers have in BiGG, VMH, KEGG or MetaCyc, so a group may be only a fragment of its pathway.

1. Adenylate kinase (Inorganic triphosphate) (ADK2), EC 2.7.4.3
   AMP + Inorganic triphosphate <-> ADP + Diphosphate  (cytosol)
   Genes: WP_074260118.1

2. CTP synthase  NH3 (CTPS1), EC 6.3.4.2
   ATP + Ammonium + UTP -> ADP + CTP + 2 H+ + Phosphate  (cytosol)
   Genes: WP_084183635.1

3. 5-Methylcytosine aminohydrolase (MCSNAH), EC 3.5.4.1
   H+ + H2O + 5-Methylcytosine <-> Ammonium + Thymine  (cytosol)
   Genes: WP_074260780.1